Vesicle trafficking > post-Golgi trafficking > vesicle tethering > TRAPP-III-complex-specific components > component TRAPPC8/TRS85
Ceratophyllum demersum, MapMan bin assignment (PLAZA 5.0)

Identifier: 22.3.4.7.1
Parent bin: Vesicle trafficking > post-Golgi trafficking > vesicle tethering > TRAPP-III-complex-specific components

Genes assigned to this bin (1):
- CDE11G0453
